Amino acid metabolism > biosynthesis > shikimate family > phenylalanine and tyrosine > arogenate dehydratase (ADT)
Dioscorea dumetorum, MapMan bin assignment (PLAZA 5.0)

Identifier: 4.1.5.2.4
Parent bin: Amino acid metabolism > biosynthesis > shikimate family > phenylalanine and tyrosine

Genes assigned to this bin (13):
DDU059G0282 DDU106G0006 DDU116G0019 DDU469G0027 DDU479G0183 DDU496G0006 DDU509G0001 DDU556G0596 DDU637G0041 DDU693G0126 DDU739G0521 DDU873G0004 DDU879G0277
